superpathway of linalool biosynthesis

Organism: Escherichia coli Nissle 1917
Source: ECOL316435-WGSCyc 22.0 (computationally predicted pathway/genome database)

Reaction steps:
1. dimethylallyl diphosphate + isopentenyl diphosphate => geranyl diphosphate + diphosphate (EC 2.5.1.1; GPPSYN-RXN)
   enzyme: Dimethylallyltransferase, encoded by GNBM-1538
2. geranyl diphosphate + H2O => (3S)-linalool + diphosphate (EC 4.2.3.25; 4.2.3.25-RXN)
   no enzyme is linked to this step in the database
3. geranyl diphosphate + H2O => (3R)-linalool + diphosphate (EC 4.2.3.26; 4.2.3.26-RXN)
   no enzyme is linked to this step in the database
   follows step 1

Genes (1): GNBM-1538

Identifier: PWY2OL-4
Pathway class: Linalool Biosynthesis
Evidence: computational
